A KEGG organism pathway
Organism: Agrobacterium arsenijevicii (Prokaryotes > Bacteria > Alphaproteobacteria > Agrobacterium)
Derived from the reference map by orthology, which does not show that the pathway is active here.
Only part of this genome's gene assignments is listed here.

Reactions
* dTDP-glucose => dTDP-4-oxo-6-deoxy-D-glucose. dTDP-glucose <=> dTDP-4-oxo-6-deoxy-D-glucose + H2O (R06513, EC 4.2.1.46). Catalysed by dTDP-glucose 4,6-dehydratase: rfbB (AB1J11_020390).
* myo-Inositol => 2,4,6/3,5-Pentahydroxycyclohexanone. myo-Inositol + NAD+ <=> 2,4,6/3,5-Pentahydroxycyclohexanone + NADH + H+ (R01183, EC 1.1.1.18). Catalysed by myo-inositol 2-dehydrogenase / D-chiro-inositol 1-dehydrogenase: iolG (AB1J11_023255).

This pathway is Streptomycin biosynthesis - Agrobacterium arsenijevicii.
KEGG pathway aars00521
Class: Metabolism > Biosynthesis of other secondary metabolites

Streptomycin is an aminocyclitol-aminoglycoside antibiotic produced by Streptomyces griseus. Streptomycin consists of aminocyclitol (streptidine), 6-deoxyhexose (streptose), and N-methyl-L-glucosamine moieties, which are formed by independent biosynthetic pathways. All of the moieties are derived from D-glucose. The streptidine moiety is synthesized via myo-inositol, which is then oxidized at C-1 and transaminated to give scyllo-inosamine. After phosphorylation, the compound is transamidinated by arginine. The same procedure is repeated at the C-3 position. The streptose moiety is made from D-glucose via a dTDP-glucose pathway. The exact biosynthetic route for the N-methyl-L-glucosamine moiety is unknown, though the biosynthetic gene cluster have been proposed.
